Ubiquinone biosynthesis in Roseiflexus RS-1

Genome GCF_000016665.1 (Chloroflexota); 4 of 9 orthologous groups present.

- UbiA, 4-hydroxybenzoate polyprenyltransferase (COG0382; EC 2.5.1.39): ROSERS_RS11590 (WP_011956973.1, 327 aa), ROSERS_RS16815 (WP_011957971.1, 304 aa), ROSERS_RS18915 (WP_232282674.1, 172 aa)
  an all-trans-polyprenyl diphosphate + 4-hydroxybenzoate = a 4-hydroxy-3-(all-trans-polyprenyl)benzoate + diphosphate
- UbiH, 2-polyprenyl-6-methoxyphenol hydroxylase (COG0654; EC 1.14.13.240): ROSERS_RS21725 (WP_011958891.1, 382 aa)
  a 2-(all-trans-polyprenyl)phenol + NADPH + O2 + H(+) = a 3-(all-trans-polyprenyl)benzene-1,2-diol + NADP(+) + H2O
- AarF, Probable protein kinase of UbiI (COG0661): ROSERS_RS02970 (WP_011955356.1, 560 aa), ROSERS_RS23565 (WP_232282726.1, 548 aa)
- UbiG, 2-polyprenyl-6-hydroxyphenol methylase (COG2227; EC 2.1.1.222): ROSERS_RS02400 (WP_011955249.1, 309 aa), ROSERS_RS02405 (WP_198136348.1, 190 aa), ROSERS_RS04305 (WP_011955598.1, 159 aa), ROSERS_RS04405 (WP_011955615.1, 283 aa), ROSERS_RS05680 (WP_011955863.1, 237 aa), ROSERS_RS09510 (WP_232282806.1, 263 aa), ROSERS_RS09880 (WP_041335087.1, 235 aa), ROSERS_RS12330 (WP_011957109.1, 410 aa), ROSERS_RS12365 (WP_011957112.1, 406 aa), ROSERS_RS12515 (WP_011957143.1, 221 aa), ROSERS_RS13785 (WP_011957393.1, 289 aa), ROSERS_RS24465 (WP_083763333.1, 883 aa), ROSERS_RS24620 (WP_232282743.1, 254 aa), ROSERS_RS25355 (WP_011958763.1, 274 aa)
  a 3-(all-trans-polyprenyl)benzene-1,2-diol + S-adenosyl-L-methionine = a 2-methoxy-6-(all-trans-polyprenyl)phenol + S-adenosyl-L-homocysteine + H(+)
Not found in this genome: UbiC (COG3161), UbiD (COG0043), UbiX (COG0163), COQ7 (COG2941), COQ4 (COG5031)
